Molybdopterin biosynthesis in Alteribacillus bidgolensis

Class: Cofactor biosynthesis. Proteins placed by automatic annotation (unreviewed entries).

Member: molybdopterin molybdotransferase (EC 2.10.1.1). Genes: SAMN05216352_104329 (A0A1G8HMN0)
  adenylyl-molybdopterin + molybdate = Mo-molybdopterin + AMP + H(+) [RHEA:35047]
Member: GTP 3',8-cyclase (EC 4.1.99.22). Genes: moaA (SAMN05216352_104331, A0A1G8HNA7)
  GTP + AH2 + S-adenosyl-L-methionine = (8S)-3',8-cyclo-7,8-dihydroguanosine 5'-triphosphate + 5'-deoxyadenosine + L-methionine + A + H(+) [RHEA:49576]
Member: cyclic pyranopterin monophosphate synthase (EC 4.6.1.17). Genes: moaC (SAMN05216352_105238, A0A1G8IKC9)
  (8S)-3',8-cyclo-7,8-dihydroguanosine 5'-triphosphate = cyclic pyranopterin phosphate + diphosphate [RHEA:49580]
Other members. Genes: SAMN05216352_104326 (A0A1G8HMH2), SAMN05216352_12020 (A0A1G8QKM2)
